MapMan bin: Protein homeostasis > proteolysis > metallopeptidase activities > M3-class metalloprotease (Thimet)
Species: Cucumis sativus
Database: MapMan bin assignment (MapMan store resource 536)
Identifier: 19.4.5.1
Parent bin: Protein homeostasis > proteolysis > metallopeptidase activities

Genes assigned to this bin (3):
- csav3_2g025240
- csav3_3g016260
- csav3_4g008500
